# Cytoskeleton organisation > microtubular network > Kinesin microtubule-based motor protein activities > motor protein (Kinesin-9)

Organism: Marchantia polymorpha
Source: MapMan bin assignment (MapMan store resource 538)

Genes assigned to this bin (2):
- mapoly0040s0110
- mapoly0119s0045

Identifier: 20.1.3.8
Parent bin: Cytoskeleton organisation > microtubular network > Kinesin microtubule-based motor protein activities
